One subsystem of Gut microbiome atlas model msp_0951, a genome-scale metabolic model of unclassified Alistipes (metagenomic species pangenome msp_0951): 11 reactions.
The model file names no subsystems; reactions are grouped by the subsystem or pathway that their identifiers have in BiGG, VMH, KEGG or MetaCyc, so a group may be only a fragment of its pathway.

1. D-Glucitol:NAD+ 2-oxidoreductase, EC 1.1.1.14, 1.1.1.15
   NAD + Sorbitol <-> NADH + H+ + D-Fructose  (cytosol)

2. D-Mannose 6-phosphate 1,6-phosphomutase, EC 5.4.2.8
   D-mannose-6-phosphate <-> D-Mannose1-phosphate  (cytosol)

3. GTP:alpha-D-mannose-1-phosphate guanylyltransferase, EC 2.7.7.13
   GTP + D-Mannose1-phosphate <-> PPi + GDP-mannose  (cytosol)

4. ATP:D-fructose-1-phosphate 6-phosphotransferase, EC 2.7.1.56
   ATP + D-fructose-1-phosphate -> ADP + D-fructose-1,6-bisphosphate  (cytosol)

5. L-Fuculose-1-phosphate lactaldehyde-lyase, EC 4.1.2.17
   L-Fuculose1-phosphate <-> Glycerone-phosphate + L-Lactaldehyde  (cytosol)

6. L-Rhamnose ketol-isomerase, EC 5.3.1.14
   L-Rhamnose <-> L-Rhamnulose  (cytosol)

7. ATP:L-rhamnulose 1-phosphotransferase, EC 2.7.1.5
   ATP + L-Rhamnulose <-> ADP + L-Rhamnulose 1-phosphate  (cytosol)

8. D-Fructose 1-phosphate D-glyceraldehyde-3-phosphate-lyase, EC 4.1.2.13
   D-fructose-1-phosphate -> Glycerone-phosphate + D-Glyceraldehyde  (cytosol)

9. L-Fucose ketol-isomerase, EC 5.3.1.25
   L-Fucose <-> L-Fuculose  (cytosol)

10. rxn02313, EC 1.1.1.-
   NADPH + H+ + L-Sorbose 1P -> NADP + Sorbitol 6-phosphate  (cytosol)

11. D-sorbitol-6-phosphate:NAD 2-oxidoreductase, EC 1.1.1.140
   NAD + Sorbitol 6-phosphate <-> NADH + H+ + D-fructose-6-phosphate  (cytosol)

Subsystem: Fructose and mannose metabolism